Organism: Triticum aestivum
Source: MapMan bin assignment (PLAZA 5.0)

Genes assigned to this bin (3):
- TraesCS4D03G0509000
- LOC123092597 (putative clathrin assembly protein At2g25430)
- LOC123085449 (putative clathrin assembly protein At2g25430)

MapMan bin: Vesicle trafficking > post-Golgi trafficking > clathrin coated vesicle (CCV) machinery > TPLATE cargo co-adaptor complex > component CAP1/ECA4
Identifier: 22.3.1.7.6
Parent bin: Vesicle trafficking > post-Golgi trafficking > clathrin coated vesicle (CCV) machinery > TPLATE cargo co-adaptor complex
